secondary metabolism > isoprenoids > tocopherol biosynthesis > homogentisate phytyltransferase;secondary metabolism > isoprenoids
Chlamydomonas reinhardtii, MapMan bin assignment (MapMan 3, JGI v5.5)

Parent bin: secondary metabolism > isoprenoids > tocopherol biosynthesis > homogentisate phytyltransferase;secondary metabolism
Child terms with annotated genes: secondary metabolism > isoprenoids > tocopherol biosynthesis > homogentisate phytyltransferase;secondary metabolism > isoprenoids > tocopherol biosynthesis (1)

secondary metabolism > isoprenoids > tocopherol biosynthesis > homogentisate phytyltransferase;secondary metabolism > isoprenoids > tocopherol biosynthesis (1):
CHLRE_06g283750v5
